[NiFe] hydrogenase maturation in Chlorobaculum limnaeum

Class: Protein modification. Proteins placed by automatic annotation (unreviewed entries).

Member. Genes: BIU88_01985 (A0A1D8CVV7)
  C-terminal L-cysteinyl-[HypE protein] + carbamoyl phosphate + ATP + H2O = C-terminal S-carboxamide-L-cysteinyl-[HypE protein] + AMP + phosphate + diphosphate + H(+) [RHEA:55636]
